7-cyano-7-deazaguanine biosynthesis in Serinicoccus hydrothermalis

Class: Purine metabolism. Proteins placed by automatic annotation (unreviewed entries).

Member: 6-carboxytetrahydropterin synthase (EC 4.1.2.50). Genes: SGUI_0501 (A0A1B1N8Y2)
  7,8-dihydroneopterin 3'-triphosphate + H2O = 6-carboxy-5,6,7,8-tetrahydropterin + triphosphate + acetaldehyde + 2 H(+) [RHEA:27966]
